L-lysine degradation via saccharopine pathway in Mesorhizobium kowhaii

Class: Amino-acid degradation. Proteins placed by automatic annotation (unreviewed entries).

Sub-pathway: glutaryl-CoA from L-lysine
Step 6 of 6: dihydrolipoyllysine-residue succinyltransferase (EC 2.3.1.61). Genes: B5V02_10350 (A0A2W7C764)
  N(6)-[(R)-dihydrolipoyl]-L-lysyl-[protein] + succinyl-CoA = N(6)-[(R)-S(8)-succinyldihydrolipoyl]-L-lysyl-[protein] + CoA [RHEA:15213]
